MapMan bin: Cell cycle organisation > cytokinesis > preprophase microtubule organization > TON1-TRM-PP2A (TTP) preprophase band formation complex > component TRM
Species: Oryza brachyantha
Database: MapMan bin assignment (PLAZA 5.0)
Identifier: 13.4.1.2.2
Parent bin: Cell cycle organisation > cytokinesis > preprophase microtubule organization > TON1-TRM-PP2A (TTP) preprophase band formation complex

Genes assigned to this bin (3):
- LOC102723032 (protein LONGIFOLIA 2-like)
- OB07G10650
- LOC102721855 (protein LONGIFOLIA 2-like)
